Entner-Doudoroff pathway in Budvicia aquatica

Class: Carbohydrate metabolism. Proteins placed by automatic annotation (unreviewed entries).

Member: phosphogluconate dehydratase (EC 4.2.1.12). Genes: edd (CRN84_02885, A0A2C6DIS9)
  6-phospho-D-gluconate = 2-dehydro-3-deoxy-6-phospho-D-gluconate + H2O [RHEA:17277]
